Pathway: Exopolysaccharide biosynthesis - Chryseobacterium oryzae
KEGG pathway corz00543
Organism: Chryseobacterium oryzae (Prokaryotes > Bacteria > Bacteroidota > Chryseobacterium)
Projected from a reference pathway through KEGG orthologs, so not all of it need apply to this organism.
Class: Metabolism > Glycan biosynthesis and metabolism

Extracellular polysaccharides or exopolysaccharides (EPS) are diverse macromolecules synthesized by microorganisms and secreted into the surrounding environment. Major parts of biofilms for bacterial communities are formed by exopolysaccharides, such as colonic acid, alginate, Psl polysaccharide, poly-N-acetyl-glucosamine and vibrio polysaccharide. Other examples of EPSs include amylovoran and stewartan in plant-pathogenic bacteria, as well as industrially used xanthan.

Genes
* MTP08_01665: undecaprenyl/decaprenyl-phosphate alpha-N-acetylglucosaminyl 1-phosphate transferase [K02851; EC 2.7.8.33, 2.7.8.35]
* MTP08_07530: MBOAT family protein [K19294]
* MTP08_13360: serine acetyltransferase [K00640; EC 2.3.1.30]
